Complex: Predicted complex SLC5A8-TSPO
Organism: Homo sapiens
Complex Portal accession: CPX-11146

Components:
TSPO (Translocator protein, UniProt P30536)
SLC5A8 (Sodium-coupled monocarboxylate transporter 1, UniProt Q8N695)

hu.MAP: huMAP3_07380.1
Evidence: machine learning method evidence used in automatic assertion (ECO:0008004)